Organism: Trochodendron aralioides
Source: MapMan bin assignment (PLAZA 5.0)

Genes assigned to this bin (1):
- TAR623G0259

MapMan bin: Chromatin organisation > histone chaperone activities > HIRA histone chaperone complex > component HIRA
Identifier: 12.2.3.1
Parent bin: Chromatin organisation > histone chaperone activities > HIRA histone chaperone complex
